One subsystem of AGORA2 Lactobacillus intestinalis ERR2221123, a genome-scale metabolic model of Lactobacillus intestinalis ERR2221123, version 2.01: 4 reactions and 3 genes.
Reactions are grouped by the subsystem they have in other AGORA2 strains.

1. hydroxymethylpyrimidine kinase (ATP), EC 2.7.1.49
   4-Amino-5-hydroxymethyl-2-methylpyrimidine + ATP => 4-Amino-2-methyl-5-phosphomethylpyrimidine + ADP + H+  (cytoplasm)
   Genes: ERR2221123.contigs.RAST.CDS.950
   MetaNetX MNXR2985

2. phosphomethylpyrimidine kinase, EC 2.7.4.7
   4-Amino-2-methyl-5-phosphomethylpyrimidine + ATP => 2-Methyl-4-amino-5-hydroxymethylpyrimidine diphosphate + ADP  (cytoplasm)
   Genes: ERR2221123.contigs.RAST.CDS.950
   MetaNetX MNXR69768

3. thiazole phosphate synthesis
   ATP + L-cysteine + 1-deoxy-D-xylulose 5-phosphate + L-tyrosine => 4-Hydroxy-benzyl alcohol + 4-Methyl-5-(2-phosphoethyl)-thiazole + L-alanine + AMP + CO2 + H2O + H+ + Diphosphate  (cytoplasm)
   Genes: unknown genes and ERR2221123.contigs.RAST.CDS.1477
   MetaNetX MNXR69971

4. Thiamin Pyrophosphokinase (Ec 2.7.6.2)
   ATP + Thiamin => AMP + H+ + Thiamine diphosphate  (cytoplasm)
   Genes: ERR2221123.contigs.RAST.CDS.492
   KEGG R00619; MetaNetX MNXR104886

Subsystem: Thiamine metabolism